Ribosome - Pseudoxanthomonas spadix
KEGG pathway psd03010
Organism: Pseudoxanthomonas spadix (Prokaryotes > Bacteria > other Gammaproteobacteria > Pseudoxanthomonas)
The steps and any description are KEGG's general ones. This genome's genes are matched to them by orthology.
Class: Genetic Information Processing > Translation

Genes
- rpsA (DSC_10370): 30S ribosomal protein S1 [K02945]
- rpsB (DSC_11165): 30S ribosomal protein S2 [K02967]
- rpsC (DSC_12795): 30S ribosomal protein S3 [K02982]
- rpsD (DSC_12710): 30S ribosomal protein S4 [K02986]
- rpsE (DSC_12740): 30S ribosomal protein S5 [K02988]
- rpsF (DSC_08515): 30S ribosomal protein S6 [K02990]
- DSC_12845: 30S ribosomal protein S7 [K02992]
- rpsH (DSC_12755): 30S ribosomal protein S8 [K02994]
- rpsI (DSC_02365): 30S ribosomal protein S9 [K02996]
- rpsJ (DSC_12830): 30S ribosomal protein S10 [K02946]
- DSC_12715: 30S ribosomal protein S11 [K02948]
- rpsL (DSC_12850): 30S ribosomal protein S12 [K02950]
- rpsM (DSC_12720): 30S ribosomal protein S13 [K02952]
- rpsN (DSC_12760): 30S ribosomal protein S14 [K02954]
- rpsO (DSC_10560): 30S ribosomal protein S15 [K02956]
- rpsP (DSC_06600): 30S ribosomal protein S16 [K02959]
- rpsQ (DSC_12780): 30S ribosomal protein S17 [K02961]
- rpsR (DSC_08520): 30S ribosomal protein S18 [K02963]
- rpsS (DSC_12805): 30S ribosomal protein S19 [K02965]
- rpsT (DSC_10860): 30S ribosomal protein S20 [K02968]
- rpsU (DSC_15275): 30S ribosomal protein S21 [K02970]
- rplA (DSC_12875): 50S ribosomal protein L1 [K02863]
- rplB (DSC_12810): 50S ribosomal protein L2 [K02886]
- rplC (DSC_12825): 50S ribosomal protein L3 [K02906]
- rplD (DSC_12820): 50S ribosomal protein L4 [K02926]
- rplE (DSC_12765): 50S ribosomal protein L5 [K02931]
- rplF (DSC_12750): 50S ribosomal protein L6 [K02933]
- rplL (DSC_12865): 50S ribosomal protein L7/L12 [K02935]
- rplI (DSC_08525): 50S ribosomal protein L9 [K02939]
- rplJ (DSC_12870): 50S ribosomal protein L10 [K02864]
- rplK (DSC_12880): 50S ribosomal protein L11 [K02867]
- rplM (DSC_02360): 50S ribosomal protein L13 [K02871]
- rplN (DSC_12775): 50S ribosomal protein L14 [K02874]
- rplO (DSC_12730): 50S ribosomal protein L15 [K02876]
- rplP (DSC_12790): 50S ribosomal protein L16 [K02878]
- rplQ (DSC_12700): 50S ribosomal protein L17 [K02879]
- rplR (DSC_12745): 50S ribosomal protein L18 [K02881]
- rplS (DSC_06615): 50S ribosomal protein L19 [K02884]
- rplT (DSC_06195): 50S ribosomal protein L20 [K02887]
- rplU (DSC_10875): 50S ribosomal protein L21 [K02888]
- rplV (DSC_12800): 50S ribosomal protein L22 [K02890]
- rplW (DSC_12815): 50S ribosomal protein L23 [K02892]
- rplX (DSC_12770): 50S ribosomal protein L24 [K02895]
- DSC_12910: 50S ribosomal protein L25/general stress protein Ctc [K02897]
- rpmA (DSC_10870): 50S ribosomal protein L27 [K02899]
- rpmB (DSC_02170): 50S ribosomal protein L28 [K02902]
- DSC_12785: 50S ribosomal protein L29 [K02904]
- rpmD (DSC_12735): 50S ribosomal protein L30 [K02907]
- rpmE2 (DSC_13425): 50S ribosomal protein L31 type B [K02909]
- rpmF (DSC_11655): 50S ribosomal protein L32 [K02911]
- rpmG (DSC_02165): 50S ribosomal protein L33 [K02913]
- rpmH (DSC_00985): 50S ribosomal protein L34 [K02914]
- rpmI (DSC_06190): 50S ribosomal protein L35 [K02916]
- rpmJ (DSC_10380): 50S ribosomal protein L36 [K02919]
- DSC_r15899: 16S ribosomal RNA [K01977]
- DSC_r15901: 23S ribosomal RNA [K01980]
- DSC_r15897: 5S ribosomal RNA [K01985]
